L-threonine biosynthesis in Paenibacillus typhae

Class: Amino-acid biosynthesis. Proteins placed by automatic annotation (unreviewed entries).

Sub-pathway: L-threonine from L-aspartate
Step 1 of 5: aspartate kinase (EC 2.7.2.4). Genes: SAMN05216192_10684 (A0A1G8LA83), SAMN05216192_1513 (A0A1G9E2W8)
  L-aspartate + ATP = 4-phospho-L-aspartate + ADP [RHEA:23776]
Step 3 of 5: homoserine dehydrogenase (EC 1.1.1.3). Genes: SAMN05216192_1416 (A0A1G9BMQ3)
  L-homoserine + NADP(+) = L-aspartate 4-semialdehyde + NADPH + H(+) [RHEA:15761]
Step 4 of 5: homoserine kinase (EC 2.7.1.39). Genes: thrB (SAMN05216192_1415, A0A1G9BMH5)
  L-homoserine + ATP = O-phospho-L-homoserine + ADP + H(+) [RHEA:13985]
Step 5 of 5: threonine synthase (EC 4.2.3.1). Genes: SAMN05216192_12179 (A0A1G8VMR4)
  O-phospho-L-homoserine + H2O = L-threonine + phosphate [RHEA:10840]
